One subsystem of EMBL GEMs Devosia chinhatensis IPL18, a genome-scale metabolic model of Devosia chinhatensis IPL18: 6 reactions and 9 genes.
The model file names no subsystems; reactions are grouped by the subsystem or pathway that their identifiers have in BiGG, VMH, KEGG or MetaCyc, so a group may be only a fragment of its pathway.

1. Methylglyoxal synthase, EC 4.2.3.3
   Dihydroxyacetone phosphate => Methylglyoxal + Phosphate  (cytosol)
   Genes: WP_046105343.1 or WP_046105763.1 (can also be spontaneous)

2. Aldose reductase (methylglyoxal), EC 1.1.1.-
   H+ + Methylglyoxal + Nicotinamide adenine dinucleotide phosphate - reduced => Acetol + Nicotinamide adenine dinucleotide phosphate  (cytosol)
   Genes: WP_046103552.1 or WP_046104464.1 or WP_046106036.1

3. D-Lactaldehyde:NAD+ 1-oxidoreductase, EC 1.1.1.79
   H+ + Methylglyoxal + Nicotinamide adenine dinucleotide - reduced => D-Lactaldehyde + Nicotinamide adenine dinucleotide  (cytosol)

4. L-Lactaldehyde:NADP+ 1-oxidoreductase, EC 1.2.1.49
   H+ + Methylglyoxal + Nicotinamide adenine dinucleotide phosphate - reduced => L-Lactaldehyde + Nicotinamide adenine dinucleotide phosphate  (cytosol)
   Genes: WP_084620484.1

5. Lactoylglutathione lyase, EC 4.4.1.5
   Reduced glutathione + Methylglyoxal => (R)-S-Lactoylglutathione  (cytosol)
   Genes: WP_046104038.1 or WP_046106204.1

6. Hydroxyacylglutathione hydrolase, EC 3.1.2.6
   H2O + (R)-S-Lactoylglutathione => Reduced glutathione + H+ + D-Lactate  (cytosol)
   Genes: WP_052715607.1

Subsystem: Methylglyoxal Metabolism